Cell wall organisation > lignin > monolignol biosynthesis > caffeic acid O-methyltransferase (COMT)
Chenopodium quinoa, MapMan bin assignment (MapMan store resource 546)

Identifier: 21.6.1.7
Parent bin: Cell wall organisation > lignin > monolignol biosynthesis

Genes assigned to this bin (2):
- aur62005984-ra
- aur62028086-ra
